Organism: Solanum lycopersicum
Source: MapMan bin assignment (MapMan store resource 539)

Genes assigned to this bin (4):
Solyc09g074320 Solyc01g009280 LOC101260541 LOC101262078

MapMan bin: Phytohormone action > brassinosteroid > perception and signal transduction > protein phosphatase (BSU/BSL)
Identifier: 11.3.2.2
Parent bin: Phytohormone action > brassinosteroid > perception and signal transduction
